Organism: Cenchrus purpureus
Source: MapMan bin assignment (PLAZA 5.0)

Genes assigned to this bin (3):
- GWHGAORA026210
- GWHGAORA026216
- GWHGAORA054387

MapMan bin: Cell wall organisation > hemicellulose > xyloglucan > biosynthesis > 1,2-beta-galactosyltransferase (MUR3)
Identifier: 21.2.1.1.3
Parent bin: Cell wall organisation > hemicellulose > xyloglucan > biosynthesis
